EMBL GEMs Bermanella marisrubri RED65: Cofactor and Prosthetic Group Biosynthesis
Organism: Bermanella marisrubri RED65
134 reactions and 125 genes.
The model file names no subsystems; reactions are grouped by the subsystem or pathway that their identifiers have in BiGG, VMH, KEGG or MetaCyc, so a group may be only a fragment of its pathway.

1. 4-amino-4-deoxychorismate synthase (ADCS), EC 2.6.1.85
   Chorismate + L-Glutamine → 4-amino-4-deoxychorismate + L-Glutamate  (cytosol)
   Genes: WP_007016799.1 and WP_007018752.1

2. 4-aminobenzoate synthase (ADCL), EC 4.1.3.38
   4-amino-4-deoxychorismate → 4-Aminobenzoate + H+ + Pyruvate  (cytosol)
   Genes: WP_007017716.1 or WP_007017717.1

3. Dihydropteroate synthase (DHPS2), EC 2.5.1.15
   4-Aminobenzoate + 6-hydroxymethyl-dihydropterin pyrophosphate → Dihydropteroate + Diphosphate  (cytosol)
   Genes: WP_007016564.1

4. Dihydrofolate synthase (DHFS), EC 6.3.2.17
   ATP + Dihydropteroate + L-Glutamate → ADP + 7,8-Dihydrofolate + H+ + Phosphate  (cytosol)
   Genes: WP_007016966.1

5. Dihydrofolate reductase (DHFR), EC 1.5.1.3
   7,8-Dihydrofolate + H+ + NADPH ⇌ NADP+ + 5,6,7,8-Tetrahydrofolate  (cytosol)
   Genes: WP_007017957.1

6. 1-deoxy-D-xylulose 5-phosphate synthase (DXPS), EC 2.2.1.7
   Glyceraldehyde 3-phosphate + H+ + Pyruvate → CO2 + 1-deoxy-D-xylulose 5-phosphate  (cytosol)
   Genes: WP_007018370.1

7. 1-deoxy-D-xylulose reductoisomerase (DXPRIi), EC 1.1.1.267
   1-deoxy-D-xylulose 5-phosphate + H+ + NADPH → 2-C-methyl-D-erythritol 4-phosphate + NADP+  (cytosol)
   Genes: WP_007016259.1

8. 2-C-methyl-D-erythritol 4-phosphate cytidylyltransferase (MEPCT), EC 2.7.7.60
   2-C-methyl-D-erythritol 4-phosphate + CTP + H+ → 4-(cytidine 5'-diphospho)-2-C-methyl-D-erythritol + Diphosphate  (cytosol)
   Genes: WP_007019003.1

9. 4-(cytidine 5'-diphospho)-2-C-methyl-D-erythritol kinase (CDPMEK), EC 2.7.1.148
   4-(cytidine 5'-diphospho)-2-C-methyl-D-erythritol + ATP → 2-phospho-4-(cytidine 5'-diphospho)-2-C-methyl-D-erythritol + ADP + H+  (cytosol)
   Genes: WP_007018740.1

10. 2-C-methyl-D-erythritol 2,4-cyclodiphosphate synthase (MECDPS), EC 4.6.1.12
   2-phospho-4-(cytidine 5'-diphospho)-2-C-methyl-D-erythritol → 2-C-methyl-D-erythritol 2,4-cyclodiphosphate + CMP  (cytosol)
   Genes: WP_007019004.1

11. 2C-methyl-D-erythritol 2,4 cyclodiphosphate dehydratase (MECDPDH2)
   2-C-methyl-D-erythritol 2,4-cyclodiphosphate + NADH → 1-hydroxy-2-methyl-2-(E)-butenyl 4-diphosphate + H2O + NAD+  (cytosol)
   Genes: WP_007016456.1 or WP_007018461.1

12. 1-hydroxy-2-methyl-2-(E)-butenyl 4-diphosphate reductase (dmpp) (DMPPS), EC 1.17.1.2
   H+ + 1-hydroxy-2-methyl-2-(E)-butenyl 4-diphosphate + NADH → Dimethylallyl diphosphate + H2O + NAD+  (cytosol)
   Genes: WP_007017508.1

13. Dimethylallyltranstransferase (DMATT), EC 2.5.1.1
   Dimethylallyl diphosphate + Isopentenyl diphosphate → Geranyl diphosphate + Diphosphate  (cytosol)
   Genes: WP_007018369.1

14. Geranyltranstransferase (GRTT), EC 2.5.1.10
   Geranyl diphosphate + Isopentenyl diphosphate → Farnesyl diphosphate + Diphosphate  (cytosol)
   Genes: WP_007018369.1

15. Heme O synthase (HEMEOS), EC 2.5.1.-
   Farnesyl diphosphate + H2O + Protoheme → Heme O + Diphosphate  (cytosol)
   Genes: WP_007018185.1

16. Octaprenyl pyrophosphate synthase (OCTDPS), EC 2.5.1.90
   Farnesyl diphosphate + 5 Isopentenyl diphosphate → All-trans-Octaprenyl diphosphate + 5 Diphosphate  (cytosol)
   Genes: WP_007016540.1

17. 1,4-dihydroxy-2-naphthoate octaprenyltransferase (DHNAOT4), EC 2.5.1.74
   1,4-Dihydroxy-2-naphthoate + H+ + All-trans-Octaprenyl diphosphate → 2-Demethylmenaquinol 8 + CO2 + Diphosphate  (cytosol)
   Genes: WP_007017141.1

18. S-adenosylmethione:2-demthylmenaquinole methyltransferase (menaquinone 8) (AMMQLT8), EC 2.1.1.163
   2-Demethylmenaquinol 8 + S-Adenosyl-L-methionine → S-Adenosyl-L-homocysteine + H+ + Menaquinol 8  (cytosol)
   Genes: WP_007016958.1 or WP_007018408.1

19. Hydroxybenzoate octaprenyltransferase (HBZOPT), EC 2.5.1.39
   4-Hydroxybenzoate + All-trans-Octaprenyl diphosphate → 3-Octaprenyl-4-hydroxybenzoate + Diphosphate  (cytosol)
   Genes: WP_007018142.1

20. Octaprenyl-hydroxybenzoate decarboxylase (OPHBDC), EC 4.1.1.98
   3-Octaprenyl-4-hydroxybenzoate + H+ → 2-Octaprenylphenol + CO2  (cytosol)
   Genes: WP_007017997.1

21. 2-Octaprenylphenol hydroxylase (OPHHX)
   2-Octaprenylphenol + 0.5 O2 → 2-Octaprenyl-6-hydroxyphenol  (cytosol)
   Genes: WP_007018410.1

22. Undecaprenyl diphosphate synthase (UDCPDPS), EC 2.5.1, 2.5.1.31, 2.5.1.
   Farnesyl diphosphate + 8 Isopentenyl diphosphate → 8 Diphosphate + Undecaprenyl diphosphate  (cytosol)
   Genes: WP_007016257.1

23. 1-hydroxy-2-methyl-2-(E)-butenyl 4-diphosphate reductase (ipdp) (IPDPS), EC 1.17.1.2
   H+ + 1-hydroxy-2-methyl-2-(E)-butenyl 4-diphosphate + NADH → H2O + Isopentenyl diphosphate + NAD+  (cytosol)
   Genes: WP_007017508.1 or WP_007018826.1

24. Pyridoxine 5'-phosphate synthase (PDX5PS)
   1-deoxy-D-xylulose 5-phosphate + NAD+ + O-Phospho-4-hydroxy-L-threonine → CO2 + H+ + 2 H2O + NADH + Pyridoxine 5'-phosphate + Phosphate  (cytosol)
   Genes: WP_007018696.1 and WP_007019115.1

25. Pyridoxine 5'-phosphate oxidase (PDX5POi), EC 1.4.3.5
   O2 + Pyridoxine 5'-phosphate → Hydrogen peroxide + Pyridoxal 5'-phosphate  (cytosol)
   Genes: WP_007016337.1 or WP_007018057.1

26. D-alanine transaminase (ALATA_D2)
   D-Alanine + Pyridoxal 5'-phosphate → Pyridoxamine 5'-phosphate + Pyruvate  (cytosol)
   Genes: WP_007018219.1

27. Pyridoxamine 5'-phosphate oxidase (PYAM5PO), EC 1.4.3.5
   H2O + O2 + Pyridoxamine 5'-phosphate → Hydrogen peroxide + Ammonium + Pyridoxal 5'-phosphate  (cytosol)
   Genes: WP_007016337.1 or WP_007018057.1

28. Alanine transaminase (ALATA_L2)
   L-Alanine + Pyridoxal 5'-phosphate → Pyridoxamine 5'-phosphate + Pyruvate  (cytosol)
   Genes: WP_007018219.1

29. Thiazole phosphate synthesis (THZPSN)
   ATP + L-Cysteine + 1-deoxy-D-xylulose 5-phosphate + L-Tyrosine → 4-Methyl-5-(2-phosphoethyl)-thiazole + L-Alanine + AMP + CO2 + H+ + H2O + Diphosphate + 4-Hydroxy-benzyl alcohol  (cytosol)
   Genes: WP_007018176.1 or WP_007019283.1

30. Thiamine-phosphate diphosphorylase (TMPPP), EC 2.5.1.3
   2-Methyl-4-amino-5-hydroxymethylpyrimidine diphosphate + 4-Methyl-5-(2-phosphoethyl)-thiazole + H+ → Diphosphate + Thiamin monophosphate  (cytosol)
   Genes: WP_007019282.1

31. Thiamine-phosphate kinase (TMPK), EC 2.7.4.16
   ATP + Thiamin monophosphate → ADP + Thiamine diphosphate  (cytosol)
   Genes: WP_007017803.1 or WP_007018176.1

32. Thiamin pyrophosphatase (TDP), EC 3.6.1.15
   H2O + Thiamine diphosphate → H+ + Phosphate + Thiamin monophosphate  (cytosol)
   Genes: WP_007017777.1

33. Gamma-glutamylcysteine synthetase (GLUCYS), EC 6.3.2.2
   ATP + L-Cysteine + L-Glutamate → ADP + Gamma-L-Glutamyl-L-cysteine + H+ + Phosphate  (cytosol)
   Genes: WP_007016698.1

34. Glutathione synthetase (GTHS), EC 6.3.2.3
   ATP + Gamma-L-Glutamyl-L-cysteine + Glycine → ADP + Reduced glutathione + H+ + Phosphate  (cytosol)
   Genes: WP_007016686.1

35. Formaldehyde glutathione ligase (spontaneous) (FALGTHLs), EC 4.4.1.22
   Formaldehyde + Reduced glutathione ⇌ Hydroxymethylglutathione  (cytosol)
   Genes: none (spontaneous)

36. Formaldehyde dehydrogenase (FALDH2), EC 1.1.1, 1.1.1.284
   Hydroxymethylglutathione + NAD+ ⇌ S-Formylglutathione + H+ + NADH  (cytosol)
   Genes: WP_007019097.1

37. S-Formylglutathione hydralase (SFGTHi), EC 3.1.2.12
   S-Formylglutathione + H2O → Formate + Reduced glutathione + H+  (cytosol)
   Genes: WP_007019098.1

38. Glutathione oxidoreductase (GTHOr), EC 1.8.1.7
   Oxidized glutathione + H+ + NADPH ⇌ 2 Reduced glutathione + NADP+  (cytosol)
   Genes: WP_007017834.1

39. Glutamyl-tRNA synthetase (GLUTRS), EC 6.1.1.24
   ATP + L-Glutamate + TRNA (Glu) → AMP + L-Glutamyl-tRNA(Glu) + Diphosphate  (cytosol)
   Genes: WP_007016868.1 or WP_007017904.1

40. Glutamyl-tRNA reductase (GLUTRR), EC 1.2.1.70
   L-Glutamyl-tRNA(Glu) + H+ + NADPH → L-Glutamate 1-semialdehyde + NADP+ + TRNA (Glu)  (cytosol)
   Genes: WP_007018743.1

41. Glutamate-1-semialdehyde aminotransferase (G1SAT), EC 5.4.3.8
   L-Glutamate 1-semialdehyde ⇌ 5-Amino-4-oxopentanoate  (cytosol)
   Genes: WP_007018806.1

42. Porphobilinogen synthase (PPBNGS), EC 4.2.1.24
   2 5-Amino-4-oxopentanoate → H+ + 2 H2O + Porphobilinogen  (cytosol)
   Genes: WP_007016594.1

43. Hydroxymethylbilane synthase (HMBS), EC 4.3.1.8
   H2O + 4 Porphobilinogen → Hydroxymethylbilane + 4 Ammonium  (cytosol)
   Genes: WP_007016605.1

44. Uroporphyrinogen-III synthase (UPP3S), EC 4.2.1.75
   Hydroxymethylbilane → H2O + Uroporphyrinogen III  (cytosol)
   Genes: WP_007016604.1

45. Uroporphyrinogen methyltransferase (UPP3MT), EC 2.1.1.107
   2 S-Adenosyl-L-methionine + Uroporphyrinogen III → 2 S-Adenosyl-L-homocysteine + Dihydrosirohydrochlorin + H+  (cytosol)
   Genes: WP_007016603.1 or WP_007017791.1

46. Sirohydrochlorin dehydrogenase (NAD) (SHCHD2), EC 1.3.1.76
   Dihydrosirohydrochlorin + NAD+ → H+ + NADH + Sirohydrochlorin  (cytosol)
   Genes: WP_007017791.1

47. Sirohydrochlorin ferrochelatase (SHCHF), EC 4.99.1.4
   Fe2+ + Sirohydrochlorin → 3 H+ + Siroheme  (cytosol)
   Genes: WP_007017791.1

48. Uroporphyrinogen decarboxylase (uroporphyrinogen III) (UPPDC1), EC 4.1.1.37
   4 H+ + Uroporphyrinogen III → 4 CO2 + Coproporphyrinogen III  (cytosol)
   Genes: WP_007018225.1

49. Coproporphyrinogen oxidase (O2 required) (CPPPGO), EC 1.3.3.3
   Coproporphyrinogen III + 2 H+ + O2 → 2 CO2 + 2 H2O + Protoporphyrinogen IX  (cytosol)
   Genes: WP_007018168.1

50. Protoporphyrinogen oxidase (aerobic) (PPPGO), EC 1.3.3.4
   1.5 O2 + Protoporphyrinogen IX → 3 H2O + Protoporphyrin  (cytosol)
   Genes: WP_007018745.1 or WP_007018807.1

51. Ferrochelatase (FCLT), EC 4.99.1.1
   Fe2+ + Protoporphyrin → 2 H+ + Protoheme  (cytosol)
   Genes: WP_007018424.1

52. Oxygen Independent coproporphyrinogen-III oxidase (CPPPGO2), EC 1.3.99.22
   2 S-Adenosyl-L-methionine + Coproporphyrinogen III → 2 CO2 + 2 5'-Deoxyadenosine + 2 L-Methionine + Protoporphyrinogen IX  (cytosol)
   Genes: WP_007017398.1 or WP_050758019.1

53. 5'-deoxyadenosine nuclosidase (5DOAN)
   5'-Deoxyadenosine + H2O → 5'-deoxyribose + Adenine  (cytosol)

54. O-Phospho-4-hydroxy-L-threonine:2-oxoglutarate aminotransferase (OHPBAT), EC 2.6.1.52
   L-Glutamate + 2-Oxo-3-hydroxy-4-phosphobutanoate ⇌ 2-Oxoglutarate + O-Phospho-4-hydroxy-L-threonine  (cytosol)
   Genes: WP_007017503.1

55. 4-Hydroxy-L-threonine synthase (4HTHRS), EC 4.2.3.1
   H2O + O-Phospho-4-hydroxy-L-threonine → 4-Hydroxy-L-threonine + Phosphate  (cytosol)
   Genes: WP_040297422.1

56. S-adenosylmethione:2-demethylmenaquinone methyltransferase (AMMQT8_2)
   2-Demethylmenaquinone 8 + S-Adenosyl-L-methionine → S-Adenosyl-L-homocysteine + H+ + Menaquinone 8  (cytosol)
   Genes: WP_007016790.1 or WP_007018408.1

57. L-aspartate oxidase (ASPO4)
   L-Aspartate + Menaquinone 8 → H+ + Iminoaspartate + Menaquinol 8  (cytosol)
   Genes: WP_007019086.1

58. Quinolinate synthase (QULNS), EC 2.5.1.72
   Dihydroxyacetone phosphate + Iminoaspartate → 2 H2O + Phosphate + Quinolinate  (cytosol)
   Genes: WP_007016355.1

59. Nicotinate-nucleotide diphosphorylase (carboxylating) (NNDPR), EC 2.4.2.19
   2 H+ + 5-Phospho-alpha-D-ribose 1-diphosphate + Quinolinate → CO2 + Nicotinate D-ribonucleotide + Diphosphate  (cytosol)
   Genes: WP_007016577.1

60. 4-amino-2-methyl-5-phosphomethylpyrimidine synthetase (AMPMS)
   5-amino-1-(5-phospho-D-ribosyl)imidazole + H2O → 4-Amino-2-methyl-5-phosphomethylpyrimidine + 2 Formate + 4 H+  (cytosol)
   Genes: WP_007019286.1

61. Phosphomethylpyrimidine kinase (PMPK), EC 2.7.4.7
   4-Amino-2-methyl-5-phosphomethylpyrimidine + ATP → 2-Methyl-4-amino-5-hydroxymethylpyrimidine diphosphate + ADP  (cytosol)

62. 2-Methyl-4-amino-5-hydroxymethylpyrimidine diphosphatase (2MAHMP)
   2-Methyl-4-amino-5-hydroxymethylpyrimidine diphosphate + H2O → 4-Amino-2-methyl-5-phosphomethylpyrimidine + H+ + Phosphate  (cytosol)
   Genes: WP_007017777.1

63. 4-amino-2-methyl-5-phosphomethylpyrimidine synthetase (AMPMS2)
   5-amino-1-(5-phospho-D-ribosyl)imidazole + H2O + NAD+ → 4-Amino-2-methyl-5-phosphomethylpyrimidine + 2 Formate + 3 H+ + NADH  (cytosol)
   Genes: WP_007019286.1

64. Aspartate 1-decarboxylase (ASP1DC), EC 4.1.1.15
   L-Aspartate + H+ → Beta-Alanine + CO2  (cytosol)
   Genes: WP_007017895.1 or WP_007018278.1

65. Pantothenate synthase (PANTS), EC 6.3.2.1
   Beta-Alanine + ATP + (R)-Pantoate → AMP + H+ + (R)-Pantothenate + Diphosphate  (cytosol)
   Genes: WP_007017896.1

66. Pantothenate kinase (PNTK), EC 2.7.1.33
   ATP + (R)-Pantothenate → D-4'-Phosphopantothenate + ADP + H+  (cytosol)
   Genes: WP_007018333.1

67. Phosphopantothenate-cysteine ligase (PPNCL2), EC 6.3.2.5
   D-4'-Phosphopantothenate + CTP + L-Cysteine → N-((R)-4-Phosphopantothenoyl)-L-cysteine + CMP + H+ + Diphosphate  (cytosol)
   Genes: WP_007018008.1

68. Phosphopantothenoylcysteine decarboxylase (PPCDC), EC 4.1.1.36
   N-((R)-4-Phosphopantothenoyl)-L-cysteine + H+ → CO2 + Pantetheine 4'-phosphate  (cytosol)
   Genes: WP_007018008.1

69. Pantetheine-phosphate adenylyltransferase (PTPATi), EC 2.7.7.3
   ATP + H+ + Pantetheine 4'-phosphate → Dephospho-CoA + Diphosphate  (cytosol)
   Genes: WP_007018065.1

70. Dephospho-CoA kinase (DPCOAK), EC 2.7.1.24
   ATP + Dephospho-CoA → ADP + CoA + H+  (cytosol)
   Genes: WP_040297430.1

71. L-aspartate oxidase (ASPO3)
   L-Aspartate + Ubiquinone-8 → H+ + Iminoaspartate + Ubiquinol-8  (cytosol)
   Genes: WP_007019086.1

72. L-aspartate oxidase (ASPO5), EC 1.5.99
   L-Aspartate + Fumarate → H+ + Iminoaspartate + Succinate  (cytosol)
   Genes: WP_007019086.1

73. L-aspartate oxidase (ASPO6), EC 1.4.3.16
   L-Aspartate + O2 → H+ + Hydrogen peroxide + Iminoaspartate  (cytosol)
   Genes: WP_007019086.1

74. Biotin synthase (ala-L producing) (BTS2)
   L-Cysteine + Dethiobiotin → L-Alanine + Biotin + 2 H+  (cytosol)
   Genes: WP_007016524.1

75. Biotin synthase (BTS3r), EC 2.8.1.6
   Dethiobiotin + 2 Sulfur ⇌ Biotin + Hydrogen sulfide  (cytosol)

76. Biotin synthase (BTS4), EC 2.8.1.6
   S-Adenosyl-L-methionine + Dethiobiotin + Sulfur → Biotin + 5'-Deoxyadenosine + H+ + L-Methionine  (cytosol)
   Genes: WP_007016524.1

77. Cobinamide adenyltransferase (CBIAT), EC 2.5.1.17
   ATP + Cobinamide + H+ ⇌ Adenosyl cobinamide + Inorganic triphosphate  (cytosol)
   Genes: WP_007018651.1

78. Cob(I)alamin adenosyltransferase (CBLAT), EC 2.5.1.17
   ATP + Cob(I)alamin + H+ ⇌ Adenosylcobalamin + Inorganic triphosphate  (cytosol)
   Genes: WP_007018651.1

79. Cobinamide adenyltransferase (CBIAT_DELETE)
   ATP + Cobinamide + H2O → Adenosyl cobinamide + Phosphate + Diphosphate  (cytosol)
   Genes: WP_007018651.1

80. Cob(I)alamin adenosyltransferase (CBLAT_DELETE), EC 2.5.1.17
   ATP + Cob(I)alamin + H2O → Adenosylcobalamin + Phosphate + Diphosphate  (cytosol)
   Genes: WP_007018651.1

81. Chorismate pyruvate lyase (CHRPL), EC 4.1.3.40
   Chorismate → 4-Hydroxybenzoate + Pyruvate  (cytosol)
   Genes: WP_007018141.1

82. Cyclic pyranopterin monophosphate synthase (CPMPS), EC 4.1.99.18
   GTP + H2O → Cyclic pyranopterin monophosphate + Diphosphate  (cytosol)

83. Molybdopterin synthase (MPTS)
   Cyclic pyranopterin monophosphate + Cu2+ + 2 MoaD Protein with thiocarboxylate → 5 H+ + 2 MoaD Protein with carboxylate + Molybdopterin  (cytosol)
   Genes: WP_007016718.1 and WP_040297492.1

84. Molybdopterin synthase sulfurylase (MPTSS)
   ATP + H+ + MoaD Protein with carboxylate → MoaD Protein with bound AMP + Diphosphate  (cytosol)
   Genes: WP_007017478.1

85. MoaD sulfuration (nadh, assumed) (MOADSUx)
   IscS with bound sulfur + MoaD Protein with bound AMP + NADH → AMP + IscS sulfur acceptor protein + MoaD Protein with thiocarboxylate + NAD+  (cytosol)
   Genes: WP_007016469.1 and WP_040297492.1

86. ISC Cysteine desulfuration (ICYSDS)
   L-Cysteine + IscS sulfur acceptor protein → L-Alanine + IscS with bound sulfur  (cytosol)
   Genes: WP_007016469.1

87. Molybdopterin adenylyltransferase (MPTAT), EC 2.7.7.75
   ATP + H+ + Molybdopterin → Adenylated molybdopterin + Diphosphate  (cytosol)
   Genes: WP_007016721.1

88. Bis-molybdenum cofactor synthase (BMOCOS)
   Molybdenum cofactor + Adenylated molybdopterin → AMP + Bis-molybdenum cofactor + Cu2+  (cytosol)
   Genes: WP_007016726.1

89. Bis-molybdopterin guanine dinucleotide synthase (single GDP) (BMOGDS1)
   Bis-molybdenum cofactor + GTP + H+ → Bis-molybdopterin mono-guanine dinucleotide + Diphosphate  (cytosol)
   Genes: WP_007017474.1

90. Bis-molybdopterin guanine dinucleotide synthase (BMOGDS2)
   Bis-molybdopterin mono-guanine dinucleotide + GTP + H+ → Bis-molybdopterin guanine dinucleotide + Diphosphate  (cytosol)
   Genes: WP_007017474.1

91. Molybdenum cofactor synthase (MOCOS)
   2 H+ + Molybdate + Adenylated molybdopterin → AMP + Cu2+ + H2O + Molybdenum cofactor  (cytosol)
   Genes: WP_007016726.1

92. 3,4-Dihydroxy-2-butanone-4-phosphate synthase (DB4PS), EC 4.1.99.12
   D-Ribulose 5-phosphate → 3,4-dihydroxy-2-butanone 4-phosphate + Formate + H+  (cytosol)
   Genes: WP_007018179.1

93. Riboflavin synthase (RBFSa), EC 2.5.1.78
   4-(1-D-Ribitylamino)-5-aminouracil + 3,4-dihydroxy-2-butanone 4-phosphate → 6,7-Dimethyl-8-(1-D-ribityl)lumazine + 2 H2O + Phosphate  (cytosol)
   Genes: WP_007016271.1 or WP_007018178.1

94. Riboflavin synthase (RBFSb), EC 2.5.1.9
   2 6,7-Dimethyl-8-(1-D-ribityl)lumazine → 4-(1-D-Ribitylamino)-5-aminouracil + Riboflavin  (cytosol)
   Genes: WP_007018180.1

95. Flavin reductase (FLVR), EC 1.5.1.41
   H+ + NADPH + Riboflavin → NADP+ + Reduced riboflavin  (cytosol)
   Genes: WP_007018480.1 or WP_040297587.1

96. Riboflavin kinase (RBFK), EC 2.7.1.26
   ATP + Riboflavin → ADP + FMN + H+  (cytosol)
   Genes: WP_040298209.1

97. FMN adenylyltransferase (FMNAT), EC 2.7.7.2
   ATP + FMN + H+ → FAD + Diphosphate  (cytosol)
   Genes: WP_040298209.1

98. FMN reductase (FMNRx), EC 1.5.1.42
   FMN + H+ + NADH → Reduced FMN + NAD+  (cytosol)
   Genes: WP_007016193.1 or WP_007018480.1

99. FMN reductase (FMNRx2), EC 1.5.1.39
   FMN + H+ + NADPH → Reduced FMN + NADP+  (cytosol)
   Genes: WP_007018480.1

100. Erythrose 4-phosphate dehydrogenase (E4PD), EC 1.2.1.72
   D-Erythrose 4-phosphate + H2O + NAD+ ⇌ 4-Phospho-D-erythronate + 2 H+ + NADH  (cytosol)
   Genes: WP_007016612.1 or WP_007018918.1

101. Erythronate 4-phosphate (4per) dehydrogenase (PERD), EC 1.1.1.290
   4-Phospho-D-erythronate + NAD+ ⇌ H+ + NADH + 2-Oxo-3-hydroxy-4-phosphobutanoate  (cytosol)
   Genes: WP_007017068.1

102. FAD reductase (FADRx), EC 1.5.1.45
   FAD + H+ + NADH → FADH2 + NAD+  (cytosol)
   Genes: WP_007018480.1

103. Fe(III) reduction (FE3Ri)
   FADH2 + 2 Fe3+ → FAD + 2 Fe2+ + 2 H+  (cytosol)
   Genes: WP_007018480.1

104. SUF [2Fe-2S] Synthesis II (S2FE2SS2)
   ATP + FADH2 + 2 Fe2+ + H2O + SufBCD with bound [2Fe-2S] cluster + 2 SufSE with bound sulfur → ADP + FAD + 7 H+ + Phosphate + SufBCD with two bound [2Fe-2S] clusters + 2 SufSE sulfur acceptor complex  (cytosol)

105. SUF [4Fe-4S] Reduction (S4FE4SR)
   FADH2 + 2 H+ + SufBCD with two bound [2Fe-2S] clusters → FAD + SufBCD with bound [4Fe-4S] cluster  (cytosol)
   Genes: WP_007016466.1 and WP_007016467.1 and WP_007016468.1

106. SUF [4Fe-4S] Transfer (S4FE4ST)
   4 H+ + SufBCD with bound [4Fe-4S] cluster → [4Fe-4S] iron-sulfur cluster + SufBCD scaffold complex  (cytosol)
   Genes: WP_007016464.1 and WP_007016466.1 and WP_007016467.1 and WP_007016468.1

107. Lipoate synthase (LIPOS)
   [4Fe-4S] iron-sulfur cluster + 2 S-Adenosyl-L-methionine + H+ + NAD+ + Octanoate (protein bound) → [2Fe-2S] iron-sulfur cluster + 2 5'-Deoxyadenosine + 2 Fe2+ + Lipoate (protein bound) + 2 L-Methionine + NADH  (cytosol)
   Genes: WP_007018427.1

108. Biotin synthase (BTS5)
   [2Fe-2S] iron-sulfur cluster + S-Adenosyl-L-methionine + Dethiobiotin → [2Fe-1S] desulfurated iron-sulfur cluster + Biotin + 5'-Deoxyadenosine + H+ + L-Methionine  (cytosol)
   Genes: WP_007016524.1

109. SUF [2Fe-2S] regeneration (S2FE2SR)
   [2Fe-1S] desulfurated iron-sulfur cluster + ATP + H2O + SufBCD scaffold complex + SufSE with bound sulfur → ADP + 5 H+ + Phosphate + SufBCD with bound [2Fe-2S] cluster + SufSE sulfur acceptor complex  (cytosol)
   Genes: WP_007016460.1 and WP_007016465.1 and WP_007016466.1 and WP_007016467.1 and WP_007016468.1

110. SUF [2Fe-2S] Transfer (S2FE2ST)
   4 H+ + SufBCD with bound [2Fe-2S] cluster → [2Fe-2S] iron-sulfur cluster + SufBCD scaffold complex  (cytosol)
   Genes: WP_007016464.1 and WP_007016466.1 and WP_007016467.1 and WP_007016468.1

111. SUF Cysteine desulfuration (SCYSDS)
   L-Cysteine + SufSE sulfur acceptor complex → L-Alanine + SufSE with bound sulfur  (cytosol)
   Genes: WP_007016460.1 and WP_007016465.1

112. Glutathione hydralase (periplasmic) (GTHRDHpp), EC 3.4.19, 3.4.19.13
   Reduced glutathione + H2O → Cys-Gly + L-Glutamate  (periplasm)
   Genes: WP_050758022.1

113. GTP cyclohydrolase I (GTPCI), EC 3.5.4.16
   GTP + H2O → 2-Amino-4-hydroxy-6-(erythro-1,2,3-trihydroxypropyl)dihydropteridine triphosphate + Formate + H+  (cytosol)
   Genes: WP_007016935.1 or WP_007018607.1

114. Dihydroneopterin triphosphate pyrophosphatase (DNTPPA), EC 3.6.1.67
   2-Amino-4-hydroxy-6-(erythro-1,2,3-trihydroxypropyl)dihydropteridine triphosphate + H2O → Dihydroneopterin monophosphate + H+ + Diphosphate  (cytosol)
   Genes: WP_007016586.1 or WP_007017133.1 or WP_007017983.1 or WP_007018784.1

115. Dihydroneopterin monophosphate dephosphorylase (DNMPPA), EC 3.6.1.-
   Dihydroneopterin monophosphate + H2O → Dihydroneopterin + Phosphate  (cytosol)
   Genes: WP_007017133.1 or WP_007017983.1 or WP_007018784.1

116. Dihydroneopterin aldolase reversible (DHNPA2r), EC 4.1.2.25
   Dihydroneopterin ⇌ 6-hydroxymethyl dihydropterin + Glycolaldehyde  (cytosol)
   Genes: WP_007018681.1

117. 6-hydroxymethyl-dihydropterin pyrophosphokinase (HPPK2), EC 2.7.6.3
   6-hydroxymethyl dihydropterin + ATP → 6-hydroxymethyl-dihydropterin pyrophosphate + AMP + H+  (cytosol)
   Genes: WP_007017898.1

118. GTP cyclohydrolase II (25drapp) (GTPCII2), EC 3.5.4.25
   GTP + 3 H2O → 2,5-Diamino-6-(ribosylamino)-4-(3H)-pyrimidinone 5'-phosphate + Formate + 2 H+ + Diphosphate  (cytosol)

119. Diaminohydroxyphosphoribosylaminopryrimidine deaminase (25drapp) (DHPPDA2), EC 3.5.4.26
   2,5-Diamino-6-(ribosylamino)-4-(3H)-pyrimidinone 5'-phosphate + H+ + H2O → 5-Amino-6-(5'-phosphoribosylamino)uracil + Ammonium  (cytosol)
   Genes: WP_007018181.1

120. 5-amino-6-(5-phosphoribosylamino)uracil reductase (APRAUR), EC 1.1.1.193
   5-Amino-6-(5'-phosphoribosylamino)uracil + H+ + NADPH → 5-Amino-6-(5'-phosphoribitylamino)uracil + NADP+  (cytosol)
   Genes: WP_007018181.1

121. Pyrimidine phosphatase (PMDPHT), EC 3.1.3.-
   5-Amino-6-(5'-phosphoribitylamino)uracil + H2O → 4-(1-D-Ribitylamino)-5-aminouracil + Phosphate  (cytosol)

122. GTP diphosphokinase (GTPDPK), EC 2.7.6.5
   ATP + GTP → AMP + Guanosine 3'-diphosphate 5'-triphosphate + H+  (cytosol)
   Genes: WP_007019120.1

123. Guanosine-5'-triphosphate,3'-diphosphate diphosphatase (GTPDPDP), EC 3.6.1.40
   Guanosine 3'-diphosphate 5'-triphosphate + H2O → H+ + Phosphate + Guanosine 3',5'-bis(diphosphate)  (cytosol)
   Genes: WP_007017994.1

124. Guanosine-3',5'-bis(diphosphate) 3'-diphosphatase (PPGPPDP), EC 3.1.7.2
   H2O + Guanosine 3',5'-bis(diphosphate) → GDP + Diphosphate  (cytosol)
   Genes: WP_007018094.1

125. Hydroxymethylpyrimidine kinase (ATP) (HMPK1), EC 2.7.1.49
   4-Amino-5-hydroxymethyl-2-methylpyrimidine + ATP → 4-Amino-2-methyl-5-phosphomethylpyrimidine + ADP + H+  (cytosol)
   Genes: WP_007017227.1

126. Lipoyl(octanoyl) transferase (LIPOCT)
   H+ + Octanoyl-ACP (n-C8:0ACP) → Acyl carrier protein + Octanoate (protein bound)  (cytosol)
   Genes: WP_007018852.1

127. 3-methyl-2-oxobutanoate hydroxymethyltransferase (MOHMT), EC 2.1.2.11
   3-Methyl-2-oxobutanoate + H2O + 5,10-Methylenetetrahydrofolate → 2-Dehydropantoate + 5,6,7,8-Tetrahydrofolate  (cytosol)
   Genes: WP_007017897.1

128. 2-dehydropantoate 2-reductase (DPR), EC 1.1.1.169
   2-Dehydropantoate + H+ + NADPH → NADP+ + (R)-Pantoate  (cytosol)
   Genes: WP_007018406.1 or WP_007018795.1 or WP_007019102.1

129. NAD diphosphatase (NADDP), EC 3.6.1.9
   H2O + NAD+ → AMP + 2 H+ + NMN  (cytosol)
   Genes: WP_007017357.1 or WP_007019160.1

130. Nicotinamide-nucleotide adenylyltransferase (NMNAT), EC 2.7.7.18
   ATP + H+ + NMN → NAD+ + Diphosphate  (cytosol)
   Genes: WP_007018861.1

131. NAD kinase (NADK), EC 2.7.1.23
   ATP + NAD+ → ADP + H+ + NADP+  (cytosol)
   Genes: WP_007016416.1

132. NAD synthase (nh3) (NADS1), EC 6.3.1.5
   ATP + Deamino-NAD+ + Ammonium → AMP + H+ + NAD+ + Diphosphate  (cytosol)
   Genes: WP_007016747.1

133. Naphthoate synthase (NPHS), EC 4.1.3.36
   O-Succinylbenzoyl-CoA → CoA + 1,4-Dihydroxy-2-naphthoate  (cytosol)
   Genes: WP_007017544.1

134. Ribosylnicotinamide kinase (RNMK), EC 2.7.1.22
   ATP + N Ribosylnicotinamide C11H15N2O5 → ADP + H+ + NMN  (cytosol)
   Genes: WP_007016946.1

Genes: WP_007017777.1, WP_040297422.1, WP_007017716.1, WP_007017717.1, WP_007016799.1, WP_007018752.1, WP_007018219.1, WP_007016958.1, WP_007018408.1, WP_007016790.1, WP_007019286.1, WP_007018181.1, WP_007017895.1, WP_007018278.1, WP_007019086.1, WP_007016726.1, WP_007017474.1, WP_007016524.1, WP_007018651.1, WP_007018740.1, WP_007018141.1, WP_007018168.1, WP_007017398.1, WP_050758019.1, WP_007018179.1, WP_007017957.1, WP_007016966.1, WP_007017141.1, WP_007018681.1, WP_007016564.1, WP_007018369.1, WP_007017508.1, WP_007017133.1, WP_007017983.1, WP_007018784.1, WP_007016586.1, WP_040297430.1, WP_007018406.1, WP_007018795.1, WP_007019102.1, WP_007016259.1, WP_007018370.1, WP_007016612.1, WP_007018918.1, WP_007018480.1, WP_007019097.1, WP_007018424.1, WP_040297587.1, WP_040298209.1, WP_007016193.1, WP_007018806.1, WP_007016698.1, WP_007018743.1, WP_007016868.1, WP_007017904.1, WP_007017834.1, WP_050758022.1, WP_007016686.1, WP_007016935.1, WP_007018607.1, WP_007017994.1, WP_007019120.1, WP_007018142.1, WP_007018185.1, WP_007016605.1, WP_007017227.1, WP_007017898.1, WP_007016469.1, WP_007018826.1, WP_007018852.1, WP_007018427.1, WP_007016456.1, WP_007018461.1, WP_007019004.1, WP_007019003.1, WP_040297492.1, WP_007017897.1, WP_007016721.1, WP_007016718.1, WP_007017478.1, WP_007017357.1, WP_007019160.1, WP_007016416.1, WP_007016747.1, WP_007018861.1, WP_007016577.1, WP_007017544.1, WP_007016540.1, WP_007017503.1, WP_007017997.1, WP_007018410.1, WP_007017896.1, WP_007016337.1, WP_007018057.1, WP_007018696.1, WP_007019115.1, WP_007017068.1, WP_007018333.1, WP_007016594.1, WP_007018008.1, WP_007018094.1, WP_007018745.1, WP_007018807.1, WP_007018065.1, WP_007016355.1, WP_007016271.1, WP_007018178.1, WP_007018180.1, WP_007016946.1, WP_007016460.1, WP_007016465.1, WP_007016466.1, WP_007016467.1, WP_007016468.1, WP_007016464.1, WP_007019098.1, WP_007017791.1, WP_007018176.1, WP_007019283.1, WP_007017803.1, WP_007019282.1, WP_007016257.1, WP_007016603.1, WP_007016604.1, WP_007018225.1